Pathway: Glycolysis / Gluconeogenesis - Variovorax sp. PMC12
KEGG pathway vam00010
Organism: Variovorax sp. PMC12 (Prokaryotes > Bacteria > Betaproteobacteria > Variovorax)
Genes are placed on KEGG's reference pathway by orthology. The organism may not use every step.
Class: Metabolism > Carbohydrate metabolism

Glycolysis (Embden-Meyerhof pathway), glucose => pyruvate (module M00001, complete in this genome)
1) alpha-D-Glucose => alpha-D-Glucose 6-phosphate. ATP + alpha-D-Glucose <=> ADP + alpha-D-Glucose 6-phosphate (R01786, EC 2.7.1.2). Catalysed by glucokinase: C4F17_14240.
2) alpha-D-Glucose 6-phosphate <=> D-Fructose 6-phosphate (R13199, EC 5.3.1.9). Catalysed by glucose-6-phosphate isomerase: C4F17_13640.
3) D-Fructose 6-phosphate => D-Fructose 1,6-bisphosphate. ATP + D-Fructose 6-phosphate <=> ADP + D-Fructose 1,6-bisphosphate (R00756, EC 2.7.1.11). Catalysed by ATP-dependent phosphofructokinase / diphosphate-dependent phosphofructokinase: C4F17_16485.
4) D-Fructose 1,6-bisphosphate <=> Glycerone phosphate + D-Glyceraldehyde 3-phosphate (R01068, EC 4.1.2.13). Catalysed by fructose-bisphosphate aldolase, class I: C4F17_04085; fructose-bisphosphate aldolase, class II: C4F17_20175.
5) Glycerone phosphate <=> D-Glyceraldehyde 3-phosphate. D-Glyceraldehyde 3-phosphate <=> Glycerone phosphate (R01015, EC 5.3.1.1). Catalysed by triosephosphate isomerase (TIM): C4F17_08890.
6) D-Glyceraldehyde 3-phosphate <=> 3-Phospho-D-glyceroyl phosphate. D-Glyceraldehyde 3-phosphate + Orthophosphate + NAD+ <=> 3-Phospho-D-glyceroyl phosphate + NADH + H+ (R01061, EC 1.2.1.12). Catalysed by glyceraldehyde 3-phosphate dehydrogenase (phosphorylating): gap (C4F17_19325).
7) 3-Phospho-D-glyceroyl phosphate <=> 3-Phospho-D-glycerate. ATP + 3-Phospho-D-glycerate <=> ADP + 3-Phospho-D-glyceroyl phosphate (R01512, EC 2.7.2.3). Catalysed by phosphoglycerate kinase: pgk (C4F17_20150).
8) 3-Phospho-D-glycerate <=> 2-Phospho-D-glycerate. 2-Phospho-D-glycerate <=> 3-Phospho-D-glycerate (R01518, EC 5.4.2.11). Catalysed by 2,3-bisphosphoglycerate-dependent phosphoglycerate mutase: C4F17_25095; 2,3-bisphosphoglycerate-dependent phosphoglycerate mutase: C4F17_14305, C4F17_23905.
9) 2-Phospho-D-glycerate <=> Phosphoenolpyruvate. 2-Phospho-D-glycerate <=> Phosphoenolpyruvate + H2O (R00658, EC 4.2.1.11). Catalysed by enolase 1/2/3: C4F17_00820.
10) Phosphoenolpyruvate => Pyruvate. ATP + Pyruvate <=> ADP + Phosphoenolpyruvate (R00200, EC 2.7.1.40). Catalysed by pyruvate kinase: pyk (C4F17_20155).

Gluconeogenesis, oxaloacetate => fructose-6P (module M00003, complete in this genome)
1) Oxaloacetate => Phosphoenolpyruvate. GTP + Oxaloacetate <=> GDP + Phosphoenolpyruvate + CO2 (R00431, EC 4.1.1.32). Catalysed by phosphoenolpyruvate carboxykinase (GTP): C4F17_18110. Alternatively: ITP + Oxaloacetate <=> IDP + Phosphoenolpyruvate + CO2 (R00726, EC 4.1.1.32). Catalysed by phosphoenolpyruvate carboxykinase (GTP): C4F17_18110.
2) Phosphoenolpyruvate <=> 2-Phospho-D-glycerate. Reaction R00658 (C4F17_00820), as in step 9 of module M00001.
3) 2-Phospho-D-glycerate <=> 3-Phospho-D-glycerate. Reaction R01518 (C4F17_25095, C4F17_14305, C4F17_23905), as in step 8 of module M00001.
4) 3-Phospho-D-glycerate <=> 3-Phospho-D-glyceroyl phosphate. Reaction R01512 (pgk), as in step 7 of module M00001.
5) 3-Phospho-D-glyceroyl phosphate <=> D-Glyceraldehyde 3-phosphate. Reaction R01061 (gap), as in step 6 of module M00001.
6) D-Glyceraldehyde 3-phosphate <=> Glycerone phosphate. Reaction R01015 (C4F17_08890), as in step 5 of module M00001.
7) Glycerone phosphate + D-Glyceraldehyde 3-phosphate <=> D-Fructose 1,6-bisphosphate. Reaction R01068 (C4F17_04085, C4F17_20175), as in step 4 of module M00001.
8) D-Fructose 1,6-bisphosphate => D-Fructose 6-phosphate. D-Fructose 1,6-bisphosphate + H2O <=> D-Fructose 6-phosphate + Orthophosphate (R00762, EC 3.1.3.11). Catalysed by fructose-1,6-bisphosphatase I: C4F17_26410.

Pyruvate oxidation, pyruvate => acetyl-CoA (module M00307, complete in this genome)
1) Pyruvate + Thiamin diphosphate => 2-(alpha-Hydroxyethyl)thiamine diphosphate. Pyruvate + Thiamin diphosphate <=> 2-(alpha-Hydroxyethyl)thiamine diphosphate + CO2 (R00014, EC 1.2.4.1). Catalysed by pyruvate dehydrogenase E1 component: aceE (C4F17_02915), C4F17_19940.
2) 2-(alpha-Hydroxyethyl)thiamine diphosphate + Enzyme N6-(lipoyl)lysine <=> [Dihydrolipoyllysine-residue acetyltransferase] S-acetyldihydrolipoyllysine + Thiamin diphosphate (R03270, EC 1.2.4.1). Catalysed by pyruvate dehydrogenase E1 component: aceE, C4F17_19940.
3) [Dihydrolipoyllysine-residue acetyltransferase] S-acetyldihydrolipoyllysine <=> Acetyl-CoA + Enzyme N6-(dihydrolipoyl)lysine. Acetyl-CoA + Enzyme N6-(dihydrolipoyl)lysine <=> CoA + [Dihydrolipoyllysine-residue acetyltransferase] S-acetyldihydrolipoyllysine (R02569, EC 2.3.1.12). Catalysed by pyruvate dehydrogenase E2 component (dihydrolipoyllysine-residue acetyltransferase): aceF (C4F17_02920).
- Alternative to steps 1-3: Pyruvate => Acetyl-CoA. Pyruvate + CoA + NAD+ <=> Acetyl-CoA + CO2 + NADH + H+ (R00209, EC 1.2.1.104). Catalysed by pyruvate dehydrogenase E1 component: aceE, C4F17_19940; dihydrolipoyl dehydrogenase: lpdA (C4F17_02930), lpdA (C4F17_02975); pyruvate dehydrogenase E2 component (dihydrolipoyllysine-residue acetyltransferase): aceF. Alternatively: 2 Reduced ferredoxin + Acetyl-CoA + CO2 + 2 H+ <=> 2 Oxidized ferredoxin + Pyruvate + CoA (R01196, EC 1.2.7.11). Catalysed by 2-oxoglutarate/2-oxoacid ferredoxin oxidoreductase subunit alpha: C4F17_30490; 2-oxoglutarate/2-oxoacid ferredoxin oxidoreductase subunit beta: C4F17_30495.
4) Enzyme N6-(dihydrolipoyl)lysine <=> Enzyme N6-(lipoyl)lysine. Enzyme N6-(dihydrolipoyl)lysine + NAD+ <=> Enzyme N6-(lipoyl)lysine + NADH + H+ (R07618, EC 1.8.1.4). Catalysed by dihydrolipoyl dehydrogenase: lpdA.

Further reactions
- alpha-D-Glucose <=> beta-D-Glucose (R01602, EC 5.1.3.3). Catalysed by aldose 1-epimerase: C4F17_13995.
- beta-D-Glucose => beta-D-Glucose 6-phosphate. ATP + beta-D-Glucose <=> ADP + beta-D-Glucose 6-phosphate (R01600, EC 2.7.1.2). Catalysed by glucokinase: C4F17_14240.
- alpha-D-Glucose 6-phosphate <=> beta-D-Glucose 6-phosphate (R02739, EC 5.1.3.15, 5.3.1.9). Catalysed by glucose-6-phosphate 1-epimerase: C4F17_13200; glucose-6-phosphate isomerase: C4F17_13640.
- alpha-D-Glucose 6-phosphate <=> beta-D-Fructose 6-phosphate (R02740, EC 5.3.1.9). Catalysed by glucose-6-phosphate isomerase: C4F17_13640.
- D-Fructose 6-phosphate <=> D-Fructose 1,6-bisphosphate. Diphosphate + D-Fructose 6-phosphate <=> Orthophosphate + D-Fructose 1,6-bisphosphate (R00764, EC 2.7.1.90). Catalysed by ATP-dependent phosphofructokinase / diphosphate-dependent phosphofructokinase: C4F17_16485.
- Pyruvate <=> Phosphoenolpyruvate. ATP + Pyruvate + H2O <=> AMP + Phosphoenolpyruvate + Orthophosphate (R00199, EC 2.7.9.2). Catalysed by pyruvate, water dikinase: C4F17_00520.
- Acetyl-CoA => Acetate. ATP + Acetate + CoA <=> ADP + Acetyl-CoA + Orthophosphate (R00229, EC 6.2.1.13). Catalysed by acetate---CoA ligase (ADP-forming): C4F17_14150, C4F17_28705, C4F17_31295.
- Acetate => Acetyl-CoA. ATP + Acetate + CoA <=> AMP + Diphosphate + Acetyl-CoA (R00235, EC 6.2.1.1). Catalysed by acetyl-CoA synthetase: acs (C4F17_07010), acs (C4F17_32055).
- Acetaldehyde <=> Acetate. Acetaldehyde + NAD+ + H2O <=> Acetate + NADH + H+ (R00710, EC 1.2.1.3). Catalysed by aldehyde dehydrogenase (NAD+): C4F17_03605, C4F17_10315, C4F17_23435, C4F17_26310, C4F17_28600, C4F17_32555.
- Acetaldehyde <=> Acetate. Acetaldehyde + NADP+ + H2O <=> Acetate + NADPH + H+ (R00711, EC 1.2.1.-). Catalysed by aldehyde dehydrogenase: C4F17_01925.
- Ethanol <=> Acetaldehyde. Ethanol + NAD+ <=> Acetaldehyde + NADH + H+ (R00754, EC 1.1.1.1). Catalysed by S-(hydroxymethyl)glutathione dehydrogenase / alcohol dehydrogenase: C4F17_27585; alcohol dehydrogenase, propanol-preferring: C4F17_32300, C4F17_32305.
- D-Glucose 1-phosphate <=> alpha-D-Glucose 6-phosphate (R00959, EC 5.4.2.2). Catalysed by phosphoglucomutase: C4F17_04420.

Other genes on the map
- C4F17_01880: alcohol dehydrogenase [K06150; EC 1.1.99.3]

Modules complete in this genome
- Glycolysis, core module involving three-carbon compounds (M00002)
- Gluconeogenesis, oxaloacetate => fructose-6P (M00003)
- Glycolysis (Embden-Meyerhof pathway), glucose => pyruvate (M00001)
- Pyruvate oxidation, pyruvate => acetyl-CoA (M00307)
